# Cell wall organisation > hemicellulose > xylan > biosynthesis > glucuronosyltransferase activities > glucuronosyltransferase (GUX)

Organism: Arabidopsis thaliana
Source: MapMan bin assignment (PLAZA 5.0)

Genes assigned to this bin (5):
- PGSIP4 (plant glycogenin-like starch initiation protein 4)
- PGSIP3 (plant glycogenin-like starch initiation protein 3)
- PGSIP1 (plant glycogenin-like starch initiation protein 1)
- PGSIP2 (plant glycogenin-like starch initiation protein 2)
- PGSIP5 (plant glycogenin-like starch initiation protein 5)

Identifier: 21.2.2.1.2.1
Parent bin: Cell wall organisation > hemicellulose > xylan > biosynthesis > glucuronosyltransferase activities
